Chromatin organisation > histone chaperone activities > HIRA histone chaperone complex > component UBN
Sequoiadendron giganteum, MapMan bin assignment (PLAZA 5.0)

Identifier: 12.2.3.2
Parent bin: Chromatin organisation > histone chaperone activities > HIRA histone chaperone complex

Genes assigned to this bin (2):
- SEGI_22624
- SEGI_13465
